Glycosylphosphatidylinositol-anchor biosynthesis in Friedmanniella luteola

Class: Glycolipid biosynthesis. Proteins placed by automatic annotation (unreviewed entries).

Other members. Genes: SAMN04488543_4263 (A0A1H2A6Z7)
